Organism: Paenibacillus ginsengarvi. Proteins placed by automatic annotation (unreviewed entries).

Sub-pathway: sn-glycerol 3-phosphate from glycerol
Step 1 of 1: glycerol kinase (EC 2.7.1.30). Genes: glpK (D7M11_33070, A0A3B0AXM2)
  glycerol + ATP = sn-glycerol 3-phosphate + ADP + H(+) [RHEA:21644]

Sub-pathway: glycerone phosphate from sn-glycerol 3-phosphate (anaerobic route)
Step 1 of 1: glycerol-3-phosphate dehydrogenase (EC 1.1.5.3). Genes: D7M11_33080 (A0A3B0AXD5)
  a quinone + sn-glycerol 3-phosphate = dihydroxyacetone phosphate + a quinol [RHEA:18977]

Pathway: glycerol degradation via glycerol kinase pathway (polyol metabolism) in Paenibacillus ginsengarvi.
